Organism: Kribbella capetownensis. Proteins placed by automatic annotation (unreviewed entries).

Member: 3-hydroxyacyl-CoA dehydrogenase (EC 1.1.1.35). Genes: E0H75_15250 (A0A4R0JS12), E0H75_15645 (A0A4R0JWW4)
  a (3S)-3-hydroxyacyl-CoA + NAD(+) = a 3-oxoacyl-CoA + NADH + H(+) [RHEA:22432]

Pathway: fatty acid beta-oxidation (lipid metabolism) in Kribbella capetownensis.
